Organism: Acinetobacter haemolyticus CIP 64.3 = MTCC 9819. Proteins placed by automatic annotation (unreviewed entries).

Member: 6-carboxytetrahydropterin synthase (EC 4.1.2.50). Genes: F927_01042 (N9GJF7)
  7,8-dihydroneopterin 3'-triphosphate + H2O = 6-carboxy-5,6,7,8-tetrahydropterin + triphosphate + acetaldehyde + 2 H(+) [RHEA:27966]
Member: 7-carboxy-7-deazaguanine synthase (EC 4.3.99.3). Genes: queE (F927_03151, N9EXY4)
  6-carboxy-5,6,7,8-tetrahydropterin + H(+) = 7-carboxy-7-carbaguanine + NH4(+) [RHEA:27974]
Member: 7-cyano-7-deazaguanine synthase (EC 6.3.4.20). Genes: queC (F927_03150, N9EYP8)
  7-carboxy-7-carbaguanine + NH4(+) + 2 ATP = 7-cyano-7-carbaguanine + 2 AMP + 2 diphosphate + 2 H(+) [RHEA:27982]

Pathway: 7-cyano-7-deazaguanine biosynthesis (purine metabolism) in Acinetobacter haemolyticus CIP 64.3 = MTCC 9819.
